One subsystem of EMBL GEMs Mycobacterium genavense ATCC 51234, a genome-scale metabolic model of Mycobacterium genavense ATCC 51234: 14 reactions and 15 genes.
The model file names no subsystems; reactions are grouped by the subsystem or pathway that their identifiers have in BiGG, VMH, KEGG or MetaCyc, so a group may be only a fragment of its pathway.

1. Acetolactate synthase, EC 2.2.1.6
   H+ + 2 Pyruvate => (S)-2-Acetolactate + CO2  (cytosol)
   Genes: WP_025737563.1 or (WP_025736851.1 and WP_025738309.1) or (WP_025737084.1 and WP_025738309.1) or (WP_025738309.1 and WP_025738310.1)

2. Dihydroxy-acid dehydratase (2,3-dihydroxy-3-methylbutanoate), EC 4.2.1.9
   (R)-2,3-Dihydroxy-3-methylbutanoate => 3-Methyl-2-oxobutanoate + H2O  (cytosol)
   Genes: WP_025735282.1 or WP_025736438.1

3. 2-isopropylmalate synthase, EC 2.3.3.13
   3-Methyl-2-oxobutanoate + Acetyl-CoA + H2O => 3-Carboxy-3-hydroxy-4-methylpentanoate + CoA + H+  (cytosol)
   Genes: WP_084298701.1

4. 2-isopropylmalate hydratase, EC 4.2.1.33
   2-Isopropylmaleate + H2O <=> 3-Carboxy-3-hydroxy-4-methylpentanoate  (cytosol)
   Genes: WP_025736754.1 or (WP_025738299.1 and WP_025738300.1)

5. Valine transaminase, EC 2.6.1.6
   2-Oxoglutarate + L-Valine <=> 3-Methyl-2-oxobutanoate + L-Glutamate  (cytosol)
   Genes: WP_025735104.1

6. Isoleucine transaminase, EC 2.6.1.42
   2-Oxoglutarate + L-Isoleucine <=> (S)-3-Methyl-2-oxopentanoate + L-Glutamate  (cytosol)
   Genes: WP_025735104.1

7. Leucine transaminase, EC 2.6.1.67
   2-Oxoglutarate + L-Leucine <=> 4-Methyl-2-oxopentanoate + L-Glutamate  (cytosol)
   Genes: WP_025735104.1

8. 3-isopropylmalate dehydrogenase, EC 1.1.1.85
   3-Carboxy-2-hydroxy-4-methylpentanoate + NAD+ => 3-Carboxy-4-methyl-2-oxopentanoate + H+ + NADH  (cytosol)
   Genes: WP_025738305.1

9. 2-Oxo-4-methyl-3-carboxypentanoate decarboxylation, EC 1.1.1.85
   3-Carboxy-4-methyl-2-oxopentanoate + H+ => 4-Methyl-2-oxopentanoate + CO2  (cytosol)
   Genes: none (spontaneous)

10. 3-isopropylmalate dehydratase, EC 4.2.1.33
   3-Carboxy-2-hydroxy-4-methylpentanoate <=> 2-Isopropylmaleate + H2O  (cytosol)
   Genes: WP_025736754.1 or (WP_025738299.1 and WP_025738300.1)

11. L-threonine deaminase, EC 4.3.1.19
   L-Threonine => 2-Oxobutanoate + Ammonium  (cytosol)
   Genes: WP_025737660.1

12. 2-aceto-2-hydroxybutanoate synthase, EC 2.2.1.6
   2-Oxobutanoate + H+ + Pyruvate => (S)-2-Aceto-2-hydroxybutanoate + CO2  (cytosol)

13. Ketol-acid reductoisomerase (2-Acetolactate), EC 1.1.1.86
   (S)-2-Aceto-2-hydroxybutanoate + H+ + NADPH <=> (R)-2,3-Dihydroxy-3-methylpentanoate + NADP+  (cytosol)
   Genes: WP_025738308.1

14. Dihydroxy-acid dehydratase (2,3-dihydroxy-3-methylpentanoate), EC 4.2.1.9
   (R)-2,3-Dihydroxy-3-methylpentanoate => (S)-3-Methyl-2-oxopentanoate + H2O  (cytosol)
   Genes: WP_025735282.1

Genes: WP_025737563.1, WP_025736851.1, WP_025738309.1, WP_025737084.1, WP_025738310.1, WP_025735282.1, WP_025736438.1, WP_025735104.1, WP_025738305.1, WP_025736754.1, WP_025738299.1, WP_025738300.1, WP_084298701.1, WP_025738308.1, WP_025737660.1

Subsystem: Valine, leucine, and isoleucine metabolism